Pathway: Peptidoglycan biosynthesis - Streptomyces phytohabitans
KEGG pathway spih00550
Organism: Streptomyces phytohabitans (Prokaryotes > Bacteria > Actinomycetota > Streptomyces)
Genes are placed on KEGG's reference pathway by orthology. The organism may not use every step.
Only part of this genome's gene assignments is listed here.
Class: Metabolism > Glycan biosynthesis and metabolism

## Reactions
UDP-N-acetyl-3-(1-carboxyvinyl)-D-glucosamine => UDP-N-acetylmuramate. UDP-N-acetylmuramate + NAD+ <=> UDP-N-acetyl-3-(1-carboxyvinyl)-D-glucosamine + NADH + H+ (R03191, EC 1.3.1.98). Catalysed by UDP-N-acetylmuramate dehydrogenase: ABXR15_10035.
UDP-N-acetylmuramate => UDP-N-acetylmuramoyl-L-alanine. ATP + UDP-N-acetylmuramate + L-Alanine <=> ADP + Orthophosphate + UDP-N-acetylmuramoyl-L-alanine (R03193, EC 6.3.2.8). Catalysed by UDP-N-acetylmuramate--alanine ligase: murC (ABXR15_04070).
UDP-N-acetylmuramoyl-L-alanine => UDP-N-acetylmuramoyl-L-alanyl-D-glutamate. ATP + UDP-N-acetylmuramoyl-L-alanine + D-Glutamate <=> ADP + Orthophosphate + UDP-N-acetylmuramoyl-L-alanyl-D-glutamate (R02783, EC 6.3.2.9). Catalysed by UDP-N-acetylmuramoylalanine--D-glutamate ligase: murD (ABXR15_21825).
UDP-N-acetylmuramoyl-L-alanyl-gamma-D-glutamyl-L-lysine + D-Alanyl-D-alanine => UDPMurNAc(oyl-L-Ala-D-gamma-Glu-L-Lys-D-Ala-D-Ala). ATP + UDP-N-acetylmuramoyl-L-alanyl-gamma-D-glutamyl-L-lysine + D-Alanyl-D-alanine <=> ADP + Orthophosphate + UDPMurNAc(oyl-L-Ala-D-gamma-Glu-L-Lys-D-Ala-D-Ala) (R04573, EC 6.3.2.10). Catalysed by UDP-N-acetylmuramoyl-tripeptide--D-alanyl-D-alanine ligase: murF (ABXR15_21815).
UDPMurNAc(oyl-L-Ala-D-gamma-Glu-L-Lys-D-Ala-D-Ala) + di-trans,poly-cis-Undecaprenyl phosphate => MurAc(oyl-L-Ala-D-gamma-Glu-L-Lys-D-Ala-D-Ala)-diphospho-undecaprenol. UDPMurNAc(oyl-L-Ala-D-gamma-Glu-L-Lys-D-Ala-D-Ala) + di-trans,poly-cis-Undecaprenyl phosphate <=> UMP + MurAc(oyl-L-Ala-D-gamma-Glu-L-Lys-D-Ala-D-Ala)-diphospho-undecaprenol (R05629, EC 2.7.8.13). Catalysed by phospho-N-acetylmuramoyl-pentapeptide-transferase: mraY (ABXR15_21820).
UDP-N-acetylmuramoyl-L-alanyl-gamma-D-glutamyl-meso-2,6-diaminopimelate + D-Alanyl-D-alanine => UDP-N-acetylmuramoyl-L-alanyl-D-glutamyl-6-carboxy-L-lysyl-D-alanyl-D-alanine. ATP + UDP-N-acetylmuramoyl-L-alanyl-gamma-D-glutamyl-meso-2,6-diaminopimelate + D-Alanyl-D-alanine <=> ADP + Orthophosphate + UDP-N-acetylmuramoyl-L-alanyl-D-glutamyl-6-carboxy-L-lysyl-D-alanyl-D-alanine (R04617, EC 6.3.2.10). Catalysed by UDP-N-acetylmuramoyl-tripeptide--D-alanyl-D-alanine ligase: murF.
UDP-N-acetylmuramoyl-L-alanyl-D-glutamyl-6-carboxy-L-lysyl-D-alanyl-D-alanine + di-trans,poly-cis-Undecaprenyl phosphate => Undecaprenyl-diphospho-N-acetylmuramoyl-L-alanyl-D-glutamyl-meso-2,6-diaminopimeloyl-D-alanyl-D-alanine. UDP-N-acetylmuramoyl-L-alanyl-D-glutamyl-6-carboxy-L-lysyl-D-alanyl-D-alanine + di-trans,poly-cis-Undecaprenyl phosphate <=> UMP + Undecaprenyl-diphospho-N-acetylmuramoyl-L-alanyl-D-glutamyl-meso-2,6-diaminopimeloyl-D-alanyl-D-alanine (R05630, EC 2.7.8.13). Catalysed by phospho-N-acetylmuramoyl-pentapeptide-transferase: mraY.
UDP-N-acetyl-3-(1-carboxyvinyl)-D-glucosamine => UDP-N-acetylmuramate. UDP-N-acetylmuramate + NADP+ <=> UDP-N-acetyl-3-(1-carboxyvinyl)-D-glucosamine + NADPH + H+ (R03192, EC 1.3.1.98). Catalysed by UDP-N-acetylmuramate dehydrogenase: ABXR15_10035.

## Other genes on the map
mrdA (ABXR15_19205): penicillin-binding protein 2 [K05515; EC 3.4.16.4]
rodA (ABXR15_19210): peptidoglycan glycosyltransferase [K05837; EC 2.4.99.28]
ABXR15_09195: D-alanyl-D-alanine carboxypeptidase [K07258; EC 3.4.16.4]
ABXR15_11615: serine hydrolase [K07258; EC 3.4.16.4]
ABXR15_16085: D-alanyl-D-alanine carboxypeptidase [K07258; EC 3.4.16.4]
ABXR15_26780: serine hydrolase [K07258; EC 3.4.16.4]
dacB (ABXR15_11135): (GenBank) D-alanyl-D-alanine carboxypeptidase\/D-alanyl-D-alanine-endopeptidase [K07259; EC 3.4.16.4, 3.4.21.-]
